# RNA processing > RNA surveillance > exosome complex > associated co-factor activities > SUPERKILLER (SKI) regulation complex > component SKI3

Organism: Oryza alta
Source: MapMan bin assignment (PLAZA 5.0)

Genes assigned to this bin (2):
- GWHGAZTO009657
- GWHGAZTO061961

Identifier: 16.4.1.2.6.2
Parent bin: RNA processing > RNA surveillance > exosome complex > associated co-factor activities > SUPERKILLER (SKI) regulation complex
